Organism: Xanthomonas populi. Proteins placed by automatic annotation (unreviewed entries).

Sub-pathway: L-histidine from 5-phospho-alpha-D-ribose 1-diphosphate
Step 1 of 9: ATP phosphoribosyltransferase (EC 2.4.2.17). Genes: hisG (XpopCFBP1817_15010, A0A2S7ELT6)
  1-(5-phospho-beta-D-ribosyl)-ATP + diphosphate = 5-phospho-alpha-D-ribose 1-diphosphate + ATP [RHEA:18473]
Step 3 of 9: phosphoribosyl-AMP cyclohydrolase (EC 3.5.4.19); phosphoribosyl-ATP diphosphatase (EC 3.6.1.31). Genes: hisI (XpopCFBP1817_15045, A0A2S7ELS8)
  1-(5-phospho-beta-D-ribosyl)-5'-AMP + H2O = 1-(5-phospho-beta-D-ribosyl)-5-[(5-phospho-beta-D-ribosylamino)methylideneamino]imidazole-4-carboxamide [RHEA:20049]
  1-(5-phospho-beta-D-ribosyl)-ATP + H2O = 1-(5-phospho-beta-D-ribosyl)-5'-AMP + diphosphate + H(+) [RHEA:22828]
Step 4 of 9: 1-(5-phosphoribosyl)-5-[(5-phosphoribosylamino)methylideneamino]imidazole-4-carboxamide isomerase (EC 5.3.1.16). Genes: hisA (XpopCFBP1817_15035, A0A2S7ELU2)
  1-(5-phospho-beta-D-ribosyl)-5-[(5-phospho-beta-D-ribosylamino)methylideneamino]imidazole-4-carboxamide = 5-[(5-phospho-1-deoxy-D-ribulos-1-ylimino)methylamino]-1-(5-phospho-beta-D-ribosyl)imidazole-4-carboxamide [RHEA:15469]
Step 5 of 9: imidazole glycerol-phosphate synthase (EC 4.3.2.10). Genes: hisF (XpopCFBP1817_15040, A0A2S7ELR9)
  5-[(5-phospho-1-deoxy-D-ribulos-1-ylimino)methylamino]-1-(5-phospho-beta-D-ribosyl)imidazole-4-carboxamide + L-glutamine = D-erythro-1-(imidazol-4-yl)glycerol 3-phosphate + 5-amino-1-(5-phospho-beta-D-ribosyl)imidazole-4-carboxamide + L-glutamate + H(+) [RHEA:24793]
Step 5 of 9: imidazole glycerol-phosphate synthase (EC 4.3.2.10); glutaminase (EC 3.5.1.2). Genes: hisH (XpopCFBP1817_15030, A0A2S7ELS2)
  5-[(5-phospho-1-deoxy-D-ribulos-1-ylimino)methylamino]-1-(5-phospho-beta-D-ribosyl)imidazole-4-carboxamide + L-glutamine = D-erythro-1-(imidazol-4-yl)glycerol 3-phosphate + 5-amino-1-(5-phospho-beta-D-ribosyl)imidazole-4-carboxamide + L-glutamate + H(+) [RHEA:24793]
  L-glutamine + H2O = L-glutamate + NH4(+) [RHEA:15889]
Step 6 of 9: imidazoleglycerol-phosphate dehydratase (EC 4.2.1.19); histidinol-phosphatase (EC 3.1.3.15). Genes: hisB (XpopCFBP1817_15025, A0A2S7ELP7)
  D-erythro-1-(imidazol-4-yl)glycerol 3-phosphate = 3-(imidazol-4-yl)-2-oxopropyl phosphate + H2O [RHEA:11040]
  L-histidinol phosphate + H2O = L-histidinol + phosphate [RHEA:14465]
Step 7 of 9: histidinol-phosphate transaminase (EC 2.6.1.9). Genes: hisC (XpopCFBP1817_15020, A0A2S7ELP4)
  L-histidinol phosphate + 2-oxoglutarate = 3-(imidazol-4-yl)-2-oxopropyl phosphate + L-glutamate [RHEA:23744]
Step 9 of 9: histidinol dehydrogenase (EC 1.1.1.23). Genes: hisD (XpopCFBP1817_15015, A0A2S7ELQ0)
  L-histidinol + 2 NAD(+) + H2O = L-histidine + 2 NADH + 3 H(+) [RHEA:20641]

Pathway: L-histidine biosynthesis (amino-acid biosynthesis) in Xanthomonas populi.
